Oxidative phosphorylation in Psychrobacter nivimaris

Class: Energy metabolism. Proteins placed by automatic annotation (unreviewed entries).

Member: cytochrome-c oxidase (EC 7.1.1.9). Genes: FQV37_2205 (A0A6N7BTS6)
  4 Fe(II)-[cytochrome c] + O2 + 8 H(+)(in) = 4 Fe(III)-[cytochrome c] + 2 H2O + 4 H(+)(out) [RHEA:11436]
Other members. Genes: FQV37_2202 (A0A6N7BWS1)
